DNA replication in Actinocorallia herbida

Class: Genetic information processing. Proteins placed by automatic annotation (unreviewed entries).

Member: ribonucleoside-diphosphate reductase (EC 1.17.4.1). Genes: EDD29_8664 (A0A3N1DBM0), EDD29_8665 (A0A3N1DBM6)
  a 2'-deoxyribonucleoside 5'-diphosphate + [thioredoxin]-disulfide + H2O = a ribonucleoside 5'-diphosphate + [thioredoxin]-dithiol [RHEA:23252]
